Organism: Amycolatopsis decaplanina DSM 44594. Proteins placed by automatic annotation (unreviewed entries).

Sub-pathway: L-tryptophan from chorismate
Step 1 of 5: anthranilate synthase (EC 4.1.3.27). Genes: trpE (H074_10245, M2ZMB9)
  chorismate + L-glutamine = anthranilate + pyruvate + L-glutamate + H(+) [RHEA:21732]
Step 2 of 5: anthranilate phosphoribosyltransferase (EC 2.4.2.18). Genes: trpD (H074_09805, M2XK82)
  N-(5-phospho-beta-D-ribosyl)anthranilate + diphosphate = 5-phospho-alpha-D-ribose 1-diphosphate + anthranilate [RHEA:11768]
Step 4 of 5: indole-3-glycerol-phosphate synthase (EC 4.1.1.48). Genes: trpC (H074_10255, M2XKI3)
  1-(2-carboxyphenylamino)-1-deoxy-D-ribulose 5-phosphate + H(+) = (1S,2R)-1-C-(indol-3-yl)glycerol 3-phosphate + CO2 + H2O [RHEA:23476]
Step 5 of 5: tryptophan synthase (EC 4.2.1.20). Genes: H074_01062 (M2XW66), trpB (H074_30867, M2YWU7), trpB (H074_10260, M2Z2R8), trpA (H074_10265, M2ZKY3)
  (1S,2R)-1-C-(indol-3-yl)glycerol 3-phosphate + L-serine = D-glyceraldehyde 3-phosphate + L-tryptophan + H2O [RHEA:10532]

Pathway: L-tryptophan biosynthesis (amino-acid biosynthesis) in Amycolatopsis decaplanina DSM 44594.
